Organism: Ignelater luminosus. Proteins placed by automatic annotation (unreviewed entries).

Other members. Genes: ILUMI_26475 (A0A8K0C4B8)

Pathway: L-lysine degradation via saccharopine pathway (amino-acid degradation) in Ignelater luminosus.
